MapMan bin: Vesicle trafficking > clathrin coated vesicle (CCV) machinery > CCV accessory factors > AUL clathrin uncoating protein
Species: Chondrus crispus
Database: MapMan bin assignment (Mercator4 X4, Ensembl Plants 39)
Identifier: 22.1.6.4
Parent bin: Vesicle trafficking > clathrin coated vesicle (CCV) machinery > CCV accessory factors

Genes assigned to this bin (1):
- CHC_T00000199001 (hypothetical protein)
